# Bacterial secretion system - Fictibacillus arsenicus
KEGG pathway far03070
Organism: Fictibacillus arsenicus (Prokaryotes > Bacteria > Bacilli > Fictibacillus)
Projected from a reference pathway through KEGG orthologs, so not all of it need apply to this organism.
Class: Environmental Information Processing > Membrane transport

## Genes
* ABE41_000545: preprotein translocase subunit SecE [K03073]
* ABE41_016140: preprotein translocase subunit SecG [K03075]
* ABE41_000720: preprotein translocase subunit SecY [K03076]
* ABE41_013660: preprotein translocase subunit YajC [K03210]
* ABE41_020365: OxaA precursor [K03217]
* ABE41_016815: preprotein translocase subunit SecA [K03070; EC 7.4.2.8]
* ABE41_017065: accessory Sec system translocase SecA2 [K03070; EC 7.4.2.8]
* ABE41_009565: signal recognition particle-docking protein FtsY [K03110]
* ABE41_009575: signal recognition particle protein [K03106; EC 3.6.5.4]
* ABE41_002705: preprotein translocase subunit TatA [K03116]
* ABE41_016795: DNA replication protein DnaD [K03116]
* ABE41_002710: twin arginine-targeting protein translocase TatC [K03118]
* ABE41_016790: twin arginine-targeting protein translocase TatC [K03118]
